TRAF6 mediated IRF7 activation in TLR7/8 or 9 signaling

Organism: Gallus gallus
Source: Reactome R-GGA-975110

Inferred computationally, by protein orthology, from the curated human pathway; names of forms and residue numbers follow that pathway's proteins.

References, PMID: 15153500, 11070172, 16214811, 15767370, 16497588, 15361868

Part of: MyD88 dependent cascade initiated on endosome

Steps in order:

Reaction 1: Dimerization of p-IRF7
2 phospho-IRF3 => p-2S-IRF7:p-2S-IRF7
Takes place in: cytosol
Where:
  phospho-IRF3: with O-phospho-L-serine at 477, O-phospho-L-serine at 479
  p-2S-IRF7:p-2S-IRF7 = complex of 2 phospho-IRF3
References, PMID: 11073981, 20043992
Followed by: step 2
Leads on, in another pathway, to: p-IRF7:p-IRF7 translocates to the nucleus (in DEx/H-box helicases activate type I IFN and inflammatory cytokines production)

Reaction 2: Translocation of p-IRF7:p-IRF7 to nucleus
p-2S-IRF7:p-2S-IRF7 [cytosol] => 2xp-S477,S479-IRF7 [nucleoplasm]
Where:
  2xp-S477,S479-IRF7 = complex of 2 phospho-IRF3
References, PMID: 11073981, 20043992
Leads on, in another pathway, to: p-IRF7 dimer interacts with coactivator CBP/p300 (in TRAF6 mediated IRF7 activation)

Members (1): IRF3